Lipid metabolism > lipid degradation > fatty acid degradation > glyoxylate cycle
Brachypodium distachyon, MapMan bin assignment (PLAZA 5.0)

Identifier: 5.7.3.6
Parent bin: Lipid metabolism > lipid degradation > fatty acid degradation
Child terms with annotated genes: Lipid metabolism > lipid degradation > fatty acid degradation > glyoxylate cycle > citrate synthase (1); Lipid metabolism > lipid degradation > fatty acid degradation > glyoxylate cycle > aconitase (2); Lipid metabolism > lipid degradation > fatty acid degradation > glyoxylate cycle > isocitrate lyase (1); Lipid metabolism > lipid degradation > fatty acid degradation > glyoxylate cycle > malate synthase (1); Lipid metabolism > lipid degradation > fatty acid degradation > glyoxylate cycle > peroxisomal NAD-dependent malate dehydrogenase (2); Lipid metabolism > lipid degradation > fatty acid degradation > glyoxylate cycle > acetate-malate shunt (2)

Lipid metabolism > lipid degradation > fatty acid degradation > glyoxylate cycle > citrate synthase (1):
- LOC100838601 (citrate synthase, glyoxysomal)

Lipid metabolism > lipid degradation > fatty acid degradation > glyoxylate cycle > aconitase (2):
- LOC100842898 (putative aconitate hydratase, cytoplasmic)
- LOC100838918 (putative aconitate hydratase, cytoplasmic)

Lipid metabolism > lipid degradation > fatty acid degradation > glyoxylate cycle > isocitrate lyase (1):
- LOC100841104 (isocitrate lyase)

Lipid metabolism > lipid degradation > fatty acid degradation > glyoxylate cycle > malate synthase (1):
LOC100830169

Lipid metabolism > lipid degradation > fatty acid degradation > glyoxylate cycle > peroxisomal NAD-dependent malate dehydrogenase (2):
LOC100841882, LOC100832576

Lipid metabolism > lipid degradation > fatty acid degradation > glyoxylate cycle > acetate-malate shunt (2):
- LOC100835764 (acetate/butyrate--CoA ligase AAE7, peroxisomal)
- LOC100836068 (acetate/butyrate--CoA ligase AAE7, peroxisomal)
